N-acetylmuramate degradation in Mannheimia bovis

Class: Amino-sugar metabolism. Proteins placed by automatic annotation (unreviewed entries).

Member: N-acetylmuramic acid 6-phosphate etherase (EC 4.2.1.126). Genes: murQ (ICJ55_09010, A0A7H1C1L7)
  N-acetyl-D-muramate 6-phosphate + H2O = N-acetyl-D-glucosamine 6-phosphate + (R)-lactate [RHEA:26410]
